Glycerophospholipid metabolism in Streptococcus thoraltensis DSM 12221
Subsystem of AGORA2 Streptococcus thoraltensis DSM 12221, a genome-scale metabolic model of Streptococcus thoraltensis DSM 12221, version 2.01. It holds 124 reactions and 18 genes.

1. 14-methyl-hexa-decanoyl-ACP[acyl-carrier-protein] transferase, EC 2.3.1.180
   14-methyl-hexa-decanoyl-ACP + CoA <-> acyl carrier protein + fa12coa,Anteiso-C17:0 CoA Anteisoheptadecanoyl-CoA  (cytosol)
   Genes: g.29709.CDS.1465

2. 2-methylbutanoyl-CoA[acyl-carrier-protein] transferase, EC 2.3.1.180
   2-methylbutanoyl-CoA(4-) + acyl carrier protein <-> 2-methylbutanoyl-ACP,2-methylbutyryl-ACP + CoA  (cytosol)
   Genes: g.29709.CDS.1465

3. 12-methyl-tetra-decanoyl-ACP[acyl-carrier-protein] transferase, EC 2.3.1.180
   12-methyl-tetra-decanoyl-ACP + CoA <-> acyl carrier protein + fa4coa,Anteiso-C15:0 CoA Anteisopentadecanoyl-CoA  (cytosol)
   Genes: g.29709.CDS.1465

4. 2-methylpropionyl-CoA[acyl-carrier-protein] transferase, EC 2.3.1.180
   acyl carrier protein + isobutyryl-CoA(4-) <-> 2-methylpropionyl-ACP,isobutyryl-ACP + CoA  (cytosol)
   Genes: g.29709.CDS.1465

5. 14-methyl-pentadecanoyl-ACP[acyl-carrier-protein] transferase, EC 2.3.1.180
   14-methyl-pentadecanoyl-ACP + CoA <-> acyl carrier protein + fa6coa,Iso-C16:0 CoA Isohexadecanoyl-CoA  (cytosol)
   Genes: g.29709.CDS.1465

6. 15-methyl-hexa-decanoyl-ACP[acyl-carrier-protein] transferase, EC 2.3.1.180
   15-methyl-hexa-decanoyl-ACP + CoA <-> acyl carrier protein + fa11coa, Iso-C17:0 CoA Isoheptadecanoyl-CoA  (cytosol)
   Genes: g.29709.CDS.1465

7. 13-methyl-tetra-decanoyl-ACP[acyl-carrier-protein] transferase, EC 2.3.1.180
   13-methyl-tetra-decanoyl-ACP + CoA <-> acyl carrier protein + fa3coa,Iso-C15:0 CoA Isopentadecanoyl-CoA  (cytosol)
   Genes: g.29709.CDS.1465

8. 12-methyl-tridecanoyl-ACP[acyl-carrier-protein] transferase, EC 2.3.1.180
   12-methyl-tridecanoyl-ACP + CoA <-> acyl carrier protein + fa1coa,Iso-C14:0 CoA Isotetradecanoyl-CoA  (cytosol)
   Genes: g.29709.CDS.1465

9. 3-methylbutanoyl-CoA[acyl-carrier-protein] transferase, EC 2.3.1.180
   acyl carrier protein + Isovaleryl-CoA <-> 3-methylbutanoyl-ACP,isovaleryl-ACP + CoA  (cytosol)
   Genes: g.29709.CDS.1465

10. hexadecanoyl-ACP[acyl-carrier-protein] transferase, EC 2.3.1.180
   CoA + Palmitoyl-ACP (n-C16:0ACP) <-> acyl carrier protein + Palmitoyl-CoA (n-C16:0CoA)  (cytosol)
   Genes: g.29709.CDS.1465

11. stearyl-ACP[acyl-carrier-protein] transferase, EC 2.3.1.180
   CoA + Octadecanoyl-ACP (n-C18:0ACP) <-> acyl carrier protein + Stearoyl-CoA (n-C18:0CoA)  (cytosol)
   Genes: g.29709.CDS.1465

12. tetradecanoyl-ACP[acyl-carrier-protein] transferase, EC 2.3.1.180
   CoA + Myristoyl-ACP (n-C14:0ACP) <-> acyl carrier protein + Tetradecanoyl-CoA (n-C14:0CoA)  (cytosol)
   Genes: g.29709.CDS.1465

13. myristoyl-1-acylglycerol-3-phosphate O-acyltransferase, EC 2.3.1.51
   1-tetradecanoyl-sn-glycerol 3-phosphate + Tetradecanoyl-CoA (n-C14:0CoA) -> CoA + 1,2-ditetradecanoyl-sn-glycerol 3-phosphate  (cytosol)
   Genes: g.29709.CDS.1488

14. CDP-diacylglycerol synthetase (n-C14:0), EC 2.7.7.41
   CTP + H+ + 1,2-ditetradecanoyl-sn-glycerol 3-phosphate -> CDP-1,2-ditetradecanoylglycerol + Diphosphate  (cytosol)
   Genes: g.29709.CDS.912

15. Phosphatidylglycerol synthase (n-C14:0), EC 2.7.8.5
   CDP-1,2-ditetradecanoylglycerol + Glycerol 3-phosphate -> CMP + H+ + Phosphatidylglycerophosphate (ditetradecanoyl, n-C14:0)  (cytosol)
   Genes: g.29709.CDS.1309

16. phosphatidylglycerol phosphate phosphatase (n-C14:0), EC 3.1.3.27
   H2O + Phosphatidylglycerophosphate (ditetradecanoyl, n-C14:0) -> Phosphatidylglycerol (ditetradecanoyl, n-C14:0) + phosphate  (cytosol)
   Genes: g.29709.CDS.592

17. myristoyl-cardiolipin synthase, EC 2.7.8.-
   2 Phosphatidylglycerol (ditetradecanoyl, n-C14:0) <-> cardiolipin (tetratetradecanoyl, n-C14:0) + Glycerol  (cytosol)
   Genes: g.29709.CDS.206 or g.29709.CDS.331

18. palmitoyl-cardiolipin synthase, EC 2.7.8.-
   2 Phosphatidylglycerol (dihexadecanoyl, n-C16:0) <-> cardiolipin (tetrahexadecanoyl, n-C16:0) + Glycerol  (cytosol)
   Genes: g.29709.CDS.331 or g.29709.CDS.206

19. stearoyl-cardiolipin synthase, EC 2.7.8.-
   2 Phosphatidylglycerol (dioctadecanoyl, n-C18:0) <-> cardiolipin (tetraoctadecanoyl, n-C18:0) + Glycerol  (cytosol)
   Genes: g.29709.CDS.331 or g.29709.CDS.206

20. anteisopentadecanoyl-cardiolipin synthase, EC 2.7.8.-
   2 Phosphatidylglycerol (12-methyl-tetradecanoyl, anteiso-C15) <-> cardiolipin (12-methyl-tetradecanoyl, anteiso-C15) + Glycerol  (cytosol)
   Genes: g.29709.CDS.331 or g.29709.CDS.206

21. anteisoheptadecanoyl-cardiolipin synthase, EC 2.7.8.-
   2 Phosphatidylglycerol (14-methyl-hexadecanoyl, anteiso-C17) <-> cardiolipin (14-methyl-hexadecanoyl, anteiso-C17) + Glycerol  (cytosol)
   Genes: g.29709.CDS.331 or g.29709.CDS.206

22. isotetradecanoyl-cardiolipin synthase, EC 2.7.8.-
   2 Phosphatidylglycerol (12-methyltridecanoyl, iso-C14) <-> cardiolipin (12-methyl-tridecanoyl, iso-C14) + Glycerol  (cytosol)
   Genes: g.29709.CDS.331 or g.29709.CDS.206

23. isopentadecanoyl-cardiolipin synthase, EC 2.7.8.-
   2 Phosphatidylglycerol (13-methyltetradecanoyl, iso-C15) <-> cardiolipin (13-methyl-tetradecanoyl, iso-C15) + Glycerol  (cytosol)
   Genes: g.29709.CDS.331 or g.29709.CDS.206

24. isohexadecanoyl-cardiolipin synthase, EC 2.7.8.-
   2 Phosphatidylglycerol (14-methylpentadecanoyl, iso-C16) <-> cardiolipin (14-methyl-pentadecanoyl, iso-C16) + Glycerol  (cytosol)
   Genes: g.29709.CDS.206 or g.29709.CDS.331

25. isoheptadecanoyl-cardiolipin synthase, EC 2.7.8.-
   2 Phosphatidylglycerol (15-methyl-hexadecanoyl, iso-C17) <-> cardiolipin (15-methyl-hexadecanoyl, iso-C17) + Glycerol  (cytosol)
   Genes: g.29709.CDS.206 or g.29709.CDS.331

26. Glycerol dehydrogenase, EC 1.1.1.6
   Glycerol + NAD+ -> glycerone + H+ + NADH  (cytosol)
   Genes: g.29709.CDS.1969 or g.29709.CDS.1969

27. Glycerol Kinase, EC 2.7.1.30
   ATP + Glycerol -> ADP + Glycerol 3-phosphate + H+  (cytosol)
   Genes: g.29709.CDS.2019

28. glycerol-3-phosphate acyltransferase (C12:0), EC 2.3.1.15
   Dodecanoyl-ACP (n-C12:0ACP) + Glycerol 3-phosphate -> 1-acyl-sn-glycerol 3-phosphate(2-) + acyl carrier protein  (cytosol)
   Genes: g.29709.CDS.2154 and g.29709.CDS.977

29. 1-tetradecanoyl-sn-glycerol 3-phosphate O-acyltransferase (n-C12:0), EC 2.3.1.51
   1-acyl-sn-glycerol 3-phosphate(2-) + Dodecanoyl-ACP (n-C12:0ACP) -> acyl carrier protein + 1,2-didodecanoyl-sn-glycerol 3-phosphate  (cytosol)
   Genes: g.29709.CDS.1488

30. CDP-diacylglycerol synthetase (n-C12:0), EC 2.7.7.41
   CTP + H+ + 1,2-didodecanoyl-sn-glycerol 3-phosphate -> CDP-1,2-didodecanoylglycerol + Diphosphate  (cytosol)
   Genes: g.29709.CDS.912

31. Phosphatidylglycerol synthase (n-C12:0), EC 2.7.8.5
   CDP-1,2-didodecanoylglycerol + Glycerol 3-phosphate -> CMP + H+ + Phosphatidylglycerophosphate (didodecanoyl, n-C12:0)  (cytosol)
   Genes: g.29709.CDS.1309

32. phosphatidylglycerol phosphate phosphatase (n-C14:0), EC 3.1.3.27
   H2O + Phosphatidylglycerophosphate (didodecanoyl, n-C12:0) -> Phosphatidylglycerol (didodecanoyl, n-C12:0) + phosphate  (cytosol)
   Genes: g.29709.CDS.592

33. glycerol-3-phosphate acyltransferase (C14:0), EC 2.3.1.15
   Glycerol 3-phosphate + Myristoyl-ACP (n-C14:0ACP) -> 1-tetradecanoyl-sn-glycerol 3-phosphate + acyl carrier protein  (cytosol)
   Genes: g.29709.CDS.2154 and g.29709.CDS.977

34. 1-tetradecanoyl-sn-glycerol 3-phosphate O-acyltransferase (n-C14:0), EC 2.3.1.51
   1-tetradecanoyl-sn-glycerol 3-phosphate + Myristoyl-ACP (n-C14:0ACP) -> acyl carrier protein + 1,2-ditetradecanoyl-sn-glycerol 3-phosphate  (cytosol)
   Genes: g.29709.CDS.1488

35. glycerol-3-phosphate acyltransferase (C14:1), EC 2.3.1.15
   Glycerol 3-phosphate + cis-tetradec-7-enoyl-[acyl-carrier protein] (n-C14:1) -> 1-tetradec-7-enoyl-sn-glycerol 3-phosphate + acyl carrier protein  (cytosol)
   Genes: g.29709.CDS.977 and g.29709.CDS.2154

36. 1-tetradec-7-enoyl-sn-glycerol 3-phosphate O-acyltransferase (n-C14:1), EC 2.3.1.51
   1-tetradec-7-enoyl-sn-glycerol 3-phosphate + cis-tetradec-7-enoyl-[acyl-carrier protein] (n-C14:1) -> acyl carrier protein + 1,2-ditetradec-7-enoyl-sn-glycerol 3-phosphate  (cytosol)
   Genes: g.29709.CDS.1488

37. CDP-diacylglycerol synthetase (n-C14:1), EC 2.7.7.41
   CTP + H+ + 1,2-ditetradec-7-enoyl-sn-glycerol 3-phosphate -> CDP-1,2-ditetradec-7-enoylglycerol + Diphosphate  (cytosol)
   Genes: g.29709.CDS.912

38. Phosphatidylglycerol synthase (n-C14:1), EC 2.7.8.5
   CDP-1,2-ditetradec-7-enoylglycerol + Glycerol 3-phosphate -> CMP + H+ + Phosphatidylglycerophosphate (ditetradec-7-enoyl, n-C14:1)  (cytosol)
   Genes: g.29709.CDS.1309

39. phosphatidylglycerol phosphate phosphatase (n-C14:1), EC 3.1.3.27
   H2O + Phosphatidylglycerophosphate (ditetradec-7-enoyl, n-C14:1) -> Phosphatidylglycerol (ditetradec-7-enoyl, n-C14:1) + phosphate  (cytosol)
   Genes: g.29709.CDS.592

40. glycerol-3-phosphate acyltransferase (C16:0), EC 2.3.1.15
   Glycerol 3-phosphate + Palmitoyl-ACP (n-C16:0ACP) -> 1-hexadecanoyl-sn-glycerol 3-phosphate + acyl carrier protein  (cytosol)
   Genes: g.29709.CDS.2154 and g.29709.CDS.977

41. palmitoyl-1-acylglycerol-3-phosphate O-acyltransferase, EC 2.3.1.51
   1-hexadecanoyl-sn-glycerol 3-phosphate + Palmitoyl-CoA (n-C16:0CoA) -> CoA + 1,2-dihexadecanoyl-sn-glycerol 3-phosphate  (cytosol)
   Genes: g.29709.CDS.1488

42. CDP-diacylglycerol synthetase (n-C16:0), EC 2.7.7.41
   CTP + H+ + 1,2-dihexadecanoyl-sn-glycerol 3-phosphate -> CDP-1,2-dihexadecanoylglycerol + Diphosphate  (cytosol)
   Genes: g.29709.CDS.912

43. Phosphatidylglycerol synthase (n-C16:0), EC 2.7.8.5
   CDP-1,2-dihexadecanoylglycerol + Glycerol 3-phosphate -> CMP + H+ + Phosphatidylglycerophosphate (dihexadecanoyl, n-C16:0)  (cytosol)
   Genes: g.29709.CDS.1309

44. phosphatidylglycerol phosphate phosphatase (n-C16:0), EC 3.1.3.27
   H2O + Phosphatidylglycerophosphate (dihexadecanoyl, n-C16:0) -> Phosphatidylglycerol (dihexadecanoyl, n-C16:0) + phosphate  (cytosol)
   Genes: g.29709.CDS.592

45. 1-hexadecanoyl-sn-glycerol 3-phosphate O-acyltransferase (n-C16:0), EC 2.3.1.51
   1-hexadecanoyl-sn-glycerol 3-phosphate + Palmitoyl-ACP (n-C16:0ACP) -> acyl carrier protein + 1,2-dihexadecanoyl-sn-glycerol 3-phosphate  (cytosol)
   Genes: g.29709.CDS.1488

46. glycerol-3-phosphate acyltransferase (C16:1), EC 2.3.1.15
   Glycerol 3-phosphate + cis-hexadec-9-enoyl-[acyl-carrier protein] (n-C16:1) -> 1-hexadec-9-enoyl-sn-glycerol 3-phosphate + acyl carrier protein  (cytosol)
   Genes: g.29709.CDS.977 and g.29709.CDS.2154

47. 1-hexadec-7-enoyl-sn-glycerol 3-phosphate O-acyltransferase (n-C16:1), EC 2.3.1.51
   1-hexadec-9-enoyl-sn-glycerol 3-phosphate + cis-hexadec-9-enoyl-[acyl-carrier protein] (n-C16:1) -> acyl carrier protein + 1,2-dihexadec-9-enoyl-sn-glycerol 3-phosphate  (cytosol)
   Genes: g.29709.CDS.1488

48. CDP-diacylglycerol synthetase (n-C16:1), EC 2.7.7.41
   CTP + H+ + 1,2-dihexadec-9-enoyl-sn-glycerol 3-phosphate -> CDP-1,2-dihexadec-9-enoylglycerol + Diphosphate  (cytosol)
   Genes: g.29709.CDS.912

49. Phosphatidylglycerol synthase (n-C16:1), EC 2.7.8.5
   CDP-1,2-dihexadec-9-enoylglycerol + Glycerol 3-phosphate -> CMP + H+ + Phosphatidylglycerophosphate (dihexadec-9-enoyl, n-C16:1)  (cytosol)
   Genes: g.29709.CDS.1309

50. phosphatidylglycerol phosphate phosphatase (n-C16:1), EC 3.1.3.27
   H2O + Phosphatidylglycerophosphate (dihexadec-9-enoyl, n-C16:1) -> Phosphatidylglycerol (dihexadec-9-enoyl, n-C16:1) + phosphate  (cytosol)
   Genes: g.29709.CDS.592

51. glycerol-3-phosphate acyltransferase (C18:0), EC 2.3.1.15
   Glycerol 3-phosphate + Octadecanoyl-ACP (n-C18:0ACP) -> 1-octadecanoyl-sn-glycerol 3-phosphate + acyl carrier protein  (cytosol)
   Genes: g.29709.CDS.977 and g.29709.CDS.2154

52. stearoyl-1-acylglycerol-3-phosphate O-acyltransferase, EC 2.3.1.51
   1-octadecanoyl-sn-glycerol 3-phosphate + Stearoyl-CoA (n-C18:0CoA) -> CoA + 1,2-dioctadecanoyl-sn-glycerol 3-phosphate  (cytosol)
   Genes: g.29709.CDS.1488

53. CDP-diacylglycerol synthetase (n-C18:0), EC 2.7.7.41
   CTP + H+ + 1,2-dioctadecanoyl-sn-glycerol 3-phosphate -> CDP-1,2-dioctadecanoylglycerol + Diphosphate  (cytosol)
   Genes: g.29709.CDS.912

54. Phosphatidylglycerol synthase (n-C18:0), EC 2.7.8.5
   CDP-1,2-dioctadecanoylglycerol + Glycerol 3-phosphate -> CMP + H+ + Phosphatidylglycerophosphate (dioctadecanoyl, n-C18:0)  (cytosol)
   Genes: g.29709.CDS.1309

55. phosphatidylglycerol phosphate phosphatase (n-C18:0), EC 3.1.3.27
   H2O + Phosphatidylglycerophosphate (dioctadecanoyl, n-C18:0) -> Phosphatidylglycerol (dioctadecanoyl, n-C18:0) + phosphate  (cytosol)
   Genes: g.29709.CDS.592

56. Phosphatidylserine syntase (n-C18:0), EC 2.7.8.8
   CDP-1,2-dioctadecanoylglycerol + L-serine -> CMP + H+ + phosphatidylserine (dioctadecanoyl, n-C18:0)  (cytosol)

57. Phosphatidylserine decarboxylase (n-C18:0), EC 4.1.1.65
   H+ + phosphatidylserine (dioctadecanoyl, n-C18:0) -> CO2 + phosphatidylethanolamine (dioctadecanoyl, n-C18:0)  (cytosol)

58. Phosphatidate phosphatase (n-C18:0), EC 3.1.3.4
   H2O + 1,2-dioctadecanoyl-sn-glycerol 3-phosphate -> 1,2-Diacyl-sn-glycerol (dioctadecanoyl, n-C18:0) + phosphate  (cytosol)

59. diacylglycerol kinase (n-C18:0), EC 2.7.1.107
   1,2-Diacyl-sn-glycerol (dioctadecanoyl, n-C18:0) + ATP -> ADP + H+ + 1,2-dioctadecanoyl-sn-glycerol 3-phosphate  (cytosol)
   Genes: g.29709.CDS.441

60. 1-octadecanoyl-sn-glycerol 3-phosphate O-acyltransferase (n-C18:0), EC 2.3.1.51
   1-octadecanoyl-sn-glycerol 3-phosphate + Octadecanoyl-ACP (n-C18:0ACP) -> acyl carrier protein + 1,2-dioctadecanoyl-sn-glycerol 3-phosphate  (cytosol)
   Genes: g.29709.CDS.1488

61. glycerol-3-phosphate acyltransferase (C18:1), EC 2.3.1.15
   Glycerol 3-phosphate + cis-octadec-11-enoyl-[acyl-carrier protein] (n-C18:1) -> 1-octadec-11-enoyl-sn-glycerol 3-phosphate + acyl carrier protein  (cytosol)
   Genes: g.29709.CDS.977 and g.29709.CDS.2154

62. 1-octadec-7-enoyl-sn-glycerol 3-phosphate O-acyltransferase (n-C18:1), EC 2.3.1.51
   1-octadec-11-enoyl-sn-glycerol 3-phosphate + cis-octadec-11-enoyl-[acyl-carrier protein] (n-C18:1) -> acyl carrier protein + 1,2-dioctadec-11-enoyl-sn-glycerol 3-phosphate  (cytosol)
   Genes: g.29709.CDS.1488

63. CDP-diacylglycerol synthetase (n-C18:1), EC 2.7.7.41
   CTP + H+ + 1,2-dioctadec-11-enoyl-sn-glycerol 3-phosphate -> CDP-1,2-dioctadec-11-enoylglycerol + Diphosphate  (cytosol)
   Genes: g.29709.CDS.912

64. Phosphatidylglycerol synthase (n-C18:1), EC 2.7.8.5
   CDP-1,2-dioctadec-11-enoylglycerol + Glycerol 3-phosphate -> CMP + H+ + Phosphatidylglycerophosphate (dioctadec-11-enoyl, n-C18:1)  (cytosol)
   Genes: g.29709.CDS.1309

65. phosphatidylglycerol phosphate phosphatase (n-C18:1), EC 3.1.3.27
   H2O + Phosphatidylglycerophosphate (dioctadec-11-enoyl, n-C18:1) -> Phosphatidylglycerol (dioctadec-11-enoyl, n-C18:1) + phosphate  (cytosol)
   Genes: g.29709.CDS.592

66. anteisopentadecanoyl-glycerol-3-phosphate O-acyltransferase, EC 2.3.1.15
   fa4coa,Anteiso-C15:0 CoA Anteisopentadecanoyl-CoA + Glycerol 3-phosphate + H+ -> 1-anteisopentadecanoyl-sn-glycerol 3-phosphate (12-methyl-tetradecanoyl, anteiso-C15) + CoA  (cytosol)
   Genes: g.29709.CDS.977 and g.29709.CDS.2154

67. anteisopentadecanoyl-1-acylglycerol-3-phosphate O-acyltransferase, EC 2.3.1.51
   1-anteisopentadecanoyl-sn-glycerol 3-phosphate (12-methyl-tetradecanoyl, anteiso-C15) + fa4coa,Anteiso-C15:0 CoA Anteisopentadecanoyl-CoA -> CoA + H+ + 1,2-dianteisopentadecanoyl-sn-glycerol 3-phosphate (12-methyl-tetradecanoyl, anteiso-C15)  (cytosol)
   Genes: g.29709.CDS.1488

68. anteisopentadecanoyl-phosphatidate cytidylyltransferase, EC 2.7.7.41
   CTP + H+ + 1,2-dianteisopentadecanoyl-sn-glycerol 3-phosphate (12-methyl-tetradecanoyl, anteiso-C15) -> CDP-1,2-dianteisopentadecanoylglycerol (12-methyl-tetradecanoyl, anteiso-C15) + Diphosphate  (cytosol)
   Genes: g.29709.CDS.912

69. anteisopentadecanoyl-CDPdiacylglycerolsn-glycerol-3-phosphate 3-phosphatidyltransferase, EC 2.7.8.5
   CDP-1,2-dianteisopentadecanoylglycerol (12-methyl-tetradecanoyl, anteiso-C15) + Glycerol 3-phosphate -> CMP + H+ + Phosphatidylglycerophosphate (12-methyl-tetradecanoyl, anteiso-C15)  (cytosol)
   Genes: g.29709.CDS.1309

70. anteisopentadecanoyl-Phosphatidylglycerophosphate phosphohydrolase, EC 3.1.3.27
   H2O + Phosphatidylglycerophosphate (12-methyl-tetradecanoyl, anteiso-C15) -> Phosphatidylglycerol (12-methyl-tetradecanoyl, anteiso-C15) + phosphate  (cytosol)
   Genes: g.29709.CDS.592

71. anteisoheptadecanoyl-glycerol-3-phosphate O-acyltransferase, EC 2.3.1.15
   fa12coa,Anteiso-C17:0 CoA Anteisoheptadecanoyl-CoA + Glycerol 3-phosphate -> 1-anteisoheptadecanoyl-sn-glycerol 3-phosphate (14-methyl-hexadecanoyl, anteiso-C17) + CoA  (cytosol)
   Genes: g.29709.CDS.2154 and g.29709.CDS.977

72. anteisoheptadecanoyl-1-acylglycerol-3-phosphate O-acyltransferase, EC 2.3.1.51
   1-anteisoheptadecanoyl-sn-glycerol 3-phosphate (14-methyl-hexadecanoyl, anteiso-C17) + fa12coa,Anteiso-C17:0 CoA Anteisoheptadecanoyl-CoA -> CoA + 1,2-dianteisoheptadecanoyl-sn-glycerol 3-phosphate (14-methyl-hexadecanoyl, anteiso-C17)  (cytosol)
   Genes: g.29709.CDS.1488

73. anteisoheptadecanoyl-phosphatidate cytidylyltransferase, EC 2.7.7.41
   CTP + H+ + 1,2-dianteisoheptadecanoyl-sn-glycerol 3-phosphate (14-methyl-hexadecanoyl, anteiso-C17) -> CDP-1,2-dianteisoheptadecanoylglycerol (14-methyl-hexadecanoyl, anteiso-C17) + Diphosphate  (cytosol)
   Genes: g.29709.CDS.912

74. anteisoheptadecanoyl-CDPdiacylglycerolsn-glycerol-3-phosphate 3-phosphatidyltransferase, EC 2.7.8.5
   CDP-1,2-dianteisoheptadecanoylglycerol (14-methyl-hexadecanoyl, anteiso-C17) + Glycerol 3-phosphate -> CMP + H+ + Phosphatidylglycerophosphate (14-methyl-hexadecanoyl, anteiso-C17)  (cytosol)
   Genes: g.29709.CDS.1309

75. anteisoheptadecanoyl-Phosphatidylglycerophosphate phosphohydrolase, EC 3.1.3.27
   H2O + Phosphatidylglycerophosphate (14-methyl-hexadecanoyl, anteiso-C17) -> Phosphatidylglycerol (14-methyl-hexadecanoyl, anteiso-C17) + phosphate  (cytosol)
   Genes: g.29709.CDS.592

76. anteisoheptadecanoyl-CDPdiacylglycerol-serine O-phosphatidyltransferase, EC 2.7.8.8
   CDP-1,2-dianteisoheptadecanoylglycerol (14-methyl-hexadecanoyl, anteiso-C17) + L-serine -> CMP + H+ + Phosphatidylserine (14-methyl-hexadecanoyl, anteiso-C17)  (cytosol)

77. anteisoheptadecanoyl-phosphatidylserine decarboxylase, EC 4.1.1.65
   H+ + Phosphatidylserine (14-methyl-hexadecanoyl, anteiso-C17) -> CO2 + Phosphatidylethanolamine (14-methyl-hexadecanoyl, anteiso-C17)  (cytosol)

78. anteisoheptadecanoyl-phosphatidic acid phosphatase, EC 3.1.3.4
   H2O + 1,2-dianteisoheptadecanoyl-sn-glycerol 3-phosphate (14-methyl-hexadecanoyl, anteiso-C17) -> 1,2-Dianteisoheptadecanoyl-sn-glycerol + phosphate  (cytosol)

79. anteisoheptadecanoyl-UDP-glucosyltransferase (monoglucosyl)
   1,2-Dianteisoheptadecanoyl-sn-glycerol + UDPglucose <-> H+ + Monoglucosyl-1,2 dianteisoheptadecanoylglycerol + UDP  (cytosol)

80. anteisoheptadecanoyl-UDP-glucosyltransferase (diglucosyl)
   Monoglucosyl-1,2 dianteisoheptadecanoylglycerol + UDPglucose <-> Diglucosyl-1,2 dianteisoheptadecanoylglycerol + H+ + UDP  (cytosol)

81. anteisoheptadecanoyl-Diacylglycerol kinase, EC 2.7.1.107
   1,2-Dianteisoheptadecanoyl-sn-glycerol + ATP -> ADP + H+ + 1,2-dianteisoheptadecanoyl-sn-glycerol 3-phosphate (14-methyl-hexadecanoyl, anteiso-C17)  (cytosol)
   Genes: g.29709.CDS.441

82. isotetradecanoyl-glycerol-3-phosphate O-acyltransferase, EC 2.3.1.15
   Glycerol 3-phosphate + H+ + fa1coa,Iso-C14:0 CoA Isotetradecanoyl-CoA -> 1-isotetradecanoyl-sn-glycerol 3-phosphate (12-methyl-tridecanoyl, iso-C14) + CoA  (cytosol)
   Genes: g.29709.CDS.977 and g.29709.CDS.2154

83. isotetradecanoyl-1-acylglycerol-3-phosphate O-acyltransferase, EC 2.3.1.51
   1-isotetradecanoyl-sn-glycerol 3-phosphate (12-methyl-tridecanoyl, iso-C14) + fa1coa,Iso-C14:0 CoA Isotetradecanoyl-CoA -> CoA + H+ + 1,2-diisotetradecanoyl-sn-glycerol 3-phosphate (12-methyl-tridecanoyl, iso-C14)  (cytosol)
   Genes: g.29709.CDS.1488

84. isotetradecanoyl-phosphatidate cytidylyltransferase, EC 2.7.7.41
   CTP + H+ + 1,2-diisotetradecanoyl-sn-glycerol 3-phosphate (12-methyl-tridecanoyl, iso-C14) -> CDP-1,2-diisotetradecanoylglycerol (12-methyl-tridecanoyl, iso-C14) + Diphosphate  (cytosol)
   Genes: g.29709.CDS.912

85. isotetradecanoyl-CDPdiacylglycerolsn-glycerol-3-phosphate 3-phosphatidyltransferase, EC 2.7.8.5
   CDP-1,2-diisotetradecanoylglycerol (12-methyl-tridecanoyl, iso-C14) + Glycerol 3-phosphate -> CMP + H+ + Phosphatidylglycerophosphate (12-methyltridecanoyl, iso-C14)  (cytosol)
   Genes: g.29709.CDS.1309

86. isotetradecanoyl-Phosphatidylglycerophosphate phosphohydrolase, EC 3.1.3.27
   H2O + Phosphatidylglycerophosphate (12-methyltridecanoyl, iso-C14) -> Phosphatidylglycerol (12-methyltridecanoyl, iso-C14) + phosphate  (cytosol)
   Genes: g.29709.CDS.592

87. isopentadecanoyl-glycerol-3-phosphate O-acyltransferase, EC 2.3.1.15
   Glycerol 3-phosphate + H+ + fa3coa,Iso-C15:0 CoA Isopentadecanoyl-CoA -> 1-isopentadecanoyl-sn-glycerol 3-phosphate (13-methyl-tetradecanoyl, iso-C15) + CoA  (cytosol)
   Genes: g.29709.CDS.2154 and g.29709.CDS.977

88. isopentadecanoyl-1-acylglycerol-3-phosphate O-acyltransferase, EC 2.3.1.51
   1-isopentadecanoyl-sn-glycerol 3-phosphate (13-methyl-tetradecanoyl, iso-C15) + fa3coa,Iso-C15:0 CoA Isopentadecanoyl-CoA -> CoA + H+ + 1,2-diisopentadecanoyl-sn-glycerol 3-phosphate (13-methyl-tetradecanoyl, iso-C15)  (cytosol)
   Genes: g.29709.CDS.1488

89. isopentadecanoyl-phosphatidate cytidylyltransferase, EC 2.7.7.41
   CTP + H+ + 1,2-diisopentadecanoyl-sn-glycerol 3-phosphate (13-methyl-tetradecanoyl, iso-C15) -> CDP-1,2-diisopentadecanoylglycerol (13-methyl-tetradecanoyl, iso-C15) + Diphosphate  (cytosol)
   Genes: g.29709.CDS.912

90. isopentadecanoyl-CDPdiacylglycerolsn-glycerol-3-phosphate 3-phosphatidyltransferase, EC 2.7.8.5
   CDP-1,2-diisopentadecanoylglycerol (13-methyl-tetradecanoyl, iso-C15) + Glycerol 3-phosphate -> CMP + H+ + Phosphatidylglycerophosphate (13-methyltetradecanoyl, iso-C15)  (cytosol)
   Genes: g.29709.CDS.1309

91. isopentadecanoyl-Phosphatidylglycerophosphate phosphohydrolase, EC 3.1.3.27
   H2O + Phosphatidylglycerophosphate (13-methyltetradecanoyl, iso-C15) -> Phosphatidylglycerol (13-methyltetradecanoyl, iso-C15) + phosphate  (cytosol)
   Genes: g.29709.CDS.592

92. isohexadecanoyl-glycerol-3-phosphate O-acyltransferase, EC 2.3.1.15
   Glycerol 3-phosphate + H+ + fa6coa,Iso-C16:0 CoA Isohexadecanoyl-CoA -> 1-isohexadecanoyl-sn-glycerol 3-phosphate (14-methyl-pentadecanoyl, iso-C16) + CoA  (cytosol)
   Genes: g.29709.CDS.977 and g.29709.CDS.2154

93. isohexadecanoyl-1-acylglycerol-3-phosphate O-acyltransferase, EC 2.3.1.51
   1-isohexadecanoyl-sn-glycerol 3-phosphate (14-methyl-pentadecanoyl, iso-C16) + fa6coa,Iso-C16:0 CoA Isohexadecanoyl-CoA -> CoA + H+ + 1,2-diisohexadecanoyl-sn-glycerol 3-phosphate (14-methyl-pentadecanoyl, iso-C16)  (cytosol)
   Genes: g.29709.CDS.1488

94. isohexadecanoyl-phosphatidate cytidylyltransferase, EC 2.7.7.41
   CTP + H+ + 1,2-diisohexadecanoyl-sn-glycerol 3-phosphate (14-methyl-pentadecanoyl, iso-C16) -> CDP-1,2-diisohexadecanoylglycerol (14-methyl-pentadecanoyl, iso-C16) + Diphosphate  (cytosol)
   Genes: g.29709.CDS.912

95. isohexadecanoyl-CDPdiacylglycerolsn-glycerol-3-phosphate 3-phosphatidyltransferase, EC 2.7.8.5
   CDP-1,2-diisohexadecanoylglycerol (14-methyl-pentadecanoyl, iso-C16) + Glycerol 3-phosphate -> CMP + H+ + Phosphatidylglycerophosphate (14-methylpentadecanoyl, iso-C16)  (cytosol)
   Genes: g.29709.CDS.1309

96. isohexadecanoyl-Phosphatidylglycerophosphate phosphohydrolase, EC 3.1.3.27
   H2O + Phosphatidylglycerophosphate (14-methylpentadecanoyl, iso-C16) -> Phosphatidylglycerol (14-methylpentadecanoyl, iso-C16) + phosphate  (cytosol)
   Genes: g.29709.CDS.592

97. isoheptadecanoyl-glycerol-3-phosphate O-acyltransferase, EC 2.3.1.15
   Glycerol 3-phosphate + fa11coa, Iso-C17:0 CoA Isoheptadecanoyl-CoA -> 1-isoheptadecanoyl-sn-glycerol 3-phosphate (15-methyl-hexadecanoyl, iso-C17) + CoA  (cytosol)
   Genes: g.29709.CDS.2154 and g.29709.CDS.977

98. isoheptadecanoyl-1-acylglycerol-3-phosphate O-acyltransferase, EC 2.3.1.51
   1-isoheptadecanoyl-sn-glycerol 3-phosphate (15-methyl-hexadecanoyl, iso-C17) + fa11coa, Iso-C17:0 CoA Isoheptadecanoyl-CoA -> CoA + 1,2-diisoheptadecanoyl-sn-glycerol 3-phosphate (15-methyl-hexadecanoyl, iso-C17)  (cytosol)
   Genes: g.29709.CDS.1488

99. isoheptadecanoyl-phosphatidate cytidylyltransferase, EC 2.7.7.41
   CTP + H+ + 1,2-diisoheptadecanoyl-sn-glycerol 3-phosphate (15-methyl-hexadecanoyl, iso-C17) -> CDP-1,2-diisoheptadecanoylglycerol (15-methyl-hexadecanoyl, iso-C17) + Diphosphate  (cytosol)
   Genes: g.29709.CDS.912

100. isoheptadecanoyl-CDPdiacylglycerolsn-glycerol-3-phosphate 3-phosphatidyltransferase, EC 2.7.8.5
   CDP-1,2-diisoheptadecanoylglycerol (15-methyl-hexadecanoyl, iso-C17) + Glycerol 3-phosphate -> CMP + H+ + Phosphatidylglycerophosphate (15-methyl-hexadecanoyl, iso-C17)  (cytosol)
   Genes: g.29709.CDS.1309

101. isoheptadecanoyl-Phosphatidylglycerophosphate phosphohydrolase, EC 3.1.3.27
   H2O + Phosphatidylglycerophosphate (15-methyl-hexadecanoyl, iso-C17) -> Phosphatidylglycerol (15-methyl-hexadecanoyl, iso-C17) + phosphate  (cytosol)
   Genes: g.29709.CDS.592

102. isoheptadecanoyl-CDPdiacylglycerol-serine O-phosphatidyltransferase, EC 2.7.8.8
   CDP-1,2-diisoheptadecanoylglycerol (15-methyl-hexadecanoyl, iso-C17) + L-serine -> CMP + H+ + Phosphatidylserine (15-methyl-hexadecanoyl, iso-C17)  (cytosol)

103. isoheptadecanoyl-phosphatidylserine decarboxylase, EC 4.1.1.65
   H+ + Phosphatidylserine (15-methyl-hexadecanoyl, iso-C17) -> CO2 + Phosphatidylethanolamine (15-methyl-hexadecanoyl, iso-C17)  (cytosol)

104. isoheptadecanoyl-phosphatidic acid phosphatase, EC 3.1.3.4
   H2O + 1,2-diisoheptadecanoyl-sn-glycerol 3-phosphate (15-methyl-hexadecanoyl, iso-C17) -> 1,2-Diisoheptadecanoyl-sn-glycerol + phosphate  (cytosol)

105. isoheptadecanoyl-Diacylglycerol kinase, EC 2.7.1.107
   1,2-Diisoheptadecanoyl-sn-glycerol + ATP -> ADP + H+ + 1,2-diisoheptadecanoyl-sn-glycerol 3-phosphate (15-methyl-hexadecanoyl, iso-C17)  (cytosol)
   Genes: g.29709.CDS.441

106. glycerol-3-phosphate cytidylyltransferase, EC 2.7.7.39
   CTP + Glycerol 3-phosphate + H+ -> CDPglycerol + Diphosphate  (cytosol)
   Genes: g.29709.CDS.715

107. Glycerol-3-Phosphate Dehydrogenase (NAD), EC 1.1.1.94
   Glycerol 3-phosphate + NAD+ <-> Dihydroxyacetone phosphate + H+ + NADH  (cytosol)
   Genes: g.29709.CDS.128 or g.29709.CDS.128

108. glycerol-3-phosphate dehydrogenase (NADP), EC 1.1.1.94
   Glycerol 3-phosphate + NADP+ -> Dihydroxyacetone phosphate + H+ + NADPH  (cytosol)
   Genes: g.29709.CDS.128 or g.29709.CDS.128

109. apolipoprotein N acyl transferase, EC 2.3.1.-
   Acetyl-CoA + H2O + 2,3,4,5-Tetrahydrodipicolinate <-> N Acetyl L 2 amino 6 oxopimelate + CoA  (cytosol)
   Genes: 1123318.3.2028.peg

110. diacylglycerol kinase (n-C12:0), EC 2.7.1.107
   1,2-Diacyl-sn-glycerol (didodecanoyl, n-C12:0) + ATP -> ADP + H+ + 1,2-didodecanoyl-sn-glycerol 3-phosphate  (cytosol)
   Genes: g.29709.CDS.441

111. diacylglycerol kinase (n-C14:0), EC 2.7.1.107
   1,2-Diacyl-sn-glycerol (ditetradecanoyl, n-C14:0) + ATP -> ADP + H+ + 1,2-ditetradecanoyl-sn-glycerol 3-phosphate  (cytosol)
   Genes: g.29709.CDS.441

112. diacylglycerol kinase (n-C14:1), EC 2.7.1.107
   1,2-Diacyl-sn-glycerol (ditetradec-7-enoyl, n-C14:1) + ATP -> ADP + H+ + 1,2-ditetradec-7-enoyl-sn-glycerol 3-phosphate  (cytosol)
   Genes: g.29709.CDS.441

113. diacylglycerol kinase (n-C16:0), EC 2.7.1.107
   1,2-Diacyl-sn-glycerol (dihexadecanoyl, n-C16:0) + ATP -> ADP + H+ + 1,2-dihexadecanoyl-sn-glycerol 3-phosphate  (cytosol)
   Genes: g.29709.CDS.441

114. diacylglycerol kinase (n-C16:1), EC 2.7.1.107
   1,2-Diacyl-sn-glycerol (dihexadec-9-enoyl, n-C16:1) + ATP -> ADP + H+ + 1,2-dihexadec-9-enoyl-sn-glycerol 3-phosphate  (cytosol)
   Genes: g.29709.CDS.441

115. diacylglycerol kinase (n-C18:1), EC 2.7.1.107
   1,2-Diacyl-sn-glycerol (dioctadec-11-enoyl, n-C18:1) + ATP -> ADP + H+ + 1,2-dioctadec-11-enoyl-sn-glycerol 3-phosphate  (cytosol)
   Genes: g.29709.CDS.441

116. Glycerophosphodiester Phosphodiesterase (Glycerophosphocholine), EC 3.1.4.2, 3.1.4.46
   sn-Glycero-3-phosphocholine + H2O -> Choline + Glycerol 3-phosphate + H+  (cytosol)
   Genes: g.29709.CDS.294

117. Choline Kinase, EC 2.7.1.32
   ATP + Choline -> ADP + choline phosphate(1-) + H+  (cytosol)
   Genes: g.29709.CDS.169

118. Glycerophosphodiester phosphodiesterase (Glycerophosphoethanolamine), EC 3.1.4.46
   sn-Glycero-3-phosphoethanolamine + H2O -> Ethanolamine + Glycerol 3-phosphate + H+  (cytosol)
   Genes: g.29709.CDS.294

119. Glycerophosphodiester phosphodiesterase (Glycerophosphoglycerol), EC 3.1.4.46
   Glycerophosphoglycerol + H2O -> Glycerol 3-phosphate + Glycerol + H+  (cytosol)
   Genes: g.29709.CDS.294

120. anteisopentadecanoyl-Diacylglycerol kinase, EC 2.7.1.107
   1,2-Dianteisopentadecanoyl-sn-glycerol + ATP -> ADP + H+ + 1,2-dianteisopentadecanoyl-sn-glycerol 3-phosphate (12-methyl-tetradecanoyl, anteiso-C15)  (cytosol)
   Genes: g.29709.CDS.441

121. isohexadecanoyl-Diacylglycerol kinase, EC 2.7.1.107
   1,2-Diisohexadecanoyl-sn-glycerol + ATP -> ADP + H+ + 1,2-diisohexadecanoyl-sn-glycerol 3-phosphate (14-methyl-pentadecanoyl, iso-C16)  (cytosol)
   Genes: g.29709.CDS.441

122. isopentadecanoyl-Diacylglycerol kinase, EC 2.7.1.107
   1,2-Diisopentadecanoyl-sn-glycerol + ATP -> ADP + H+ + 1,2-diisopentadecanoyl-sn-glycerol 3-phosphate (13-methyl-tetradecanoyl, iso-C15)  (cytosol)
   Genes: g.29709.CDS.441

123. isotetradecanoyl-Diacylglycerol kinase, EC 2.7.1.107
   1,2-Diisotetradecanoyl-sn-glycerol + ATP -> ADP + H+ + 1,2-diisotetradecanoyl-sn-glycerol 3-phosphate (12-methyl-tridecanoyl, iso-C14)  (cytosol)
   Genes: g.29709.CDS.441

124. Phosphoethanolamine Cytidyltransferase, EC 2.7.7.14
   CTP + O-phosphonatoethanaminium(1-) + H+ -> CDP-ethanolamine(1-) + Diphosphate  (cytosol)
   Genes: g.29709.CDS.1795

Genes: g.29709.CDS.1465, g.29709.CDS.1488, 1123318.3.2028.peg, g.29709.CDS.169, g.29709.CDS.206, g.29709.CDS.331, g.29709.CDS.441, g.29709.CDS.912, g.29709.CDS.2154, g.29709.CDS.977, g.29709.CDS.715, g.29709.CDS.128, g.29709.CDS.1969, g.29709.CDS.2019, g.29709.CDS.294, g.29709.CDS.1795, g.29709.CDS.592, g.29709.CDS.1309